Peroxisomal fatty acid beta-oxidation in Stachybotrys elegans

Class: Lipid metabolism. Proteins placed by automatic annotation (unreviewed entries).

Member: acyl-CoA oxidase (EC 1.3.3.6). Genes: B0I35DRAFT_444836 (A0A8K0WLM2)
  a 2,3-saturated acyl-CoA + O2 = a (2E)-enoyl-CoA + H2O2 [RHEA:38959]
